Molybdopterin biosynthesis in Actinokineospora bangkokensis

Class: Cofactor biosynthesis. Proteins placed by automatic annotation (unreviewed entries).

Member: molybdopterin molybdotransferase (EC 2.10.1.1). Genes: BJP25_02930 (A0A1Q9LD66), BJP25_02090 (A0A1Q9LE09)
  adenylyl-molybdopterin + molybdate = Mo-molybdopterin + AMP + H(+) [RHEA:35047]
Member: GTP 3',8-cyclase (EC 4.1.99.22). Genes: moaA (BJP25_02280, A0A1Q9LCX3)
  GTP + AH2 + S-adenosyl-L-methionine = (8S)-3',8-cyclo-7,8-dihydroguanosine 5'-triphosphate + 5'-deoxyadenosine + L-methionine + A + H(+) [RHEA:49576]
Member: cyclic pyranopterin monophosphate synthase (EC 4.6.1.17). Genes: BJP25_02260 (A0A1Q9LE04)
  (8S)-3',8-cyclo-7,8-dihydroguanosine 5'-triphosphate = cyclic pyranopterin phosphate + diphosphate [RHEA:49580]
Other members. Genes: BJP25_02265 (A0A1Q9LCV2)
